# Hdac11
Organism: Mus musculus (translated from human by orthology)
Evidence: text mining, prediction, high-throughput screens or automatic expansion of pathway diagrams; not curated as such by hand
Identifier: Q91WA3
Protein name: Histone deacetylase 11

Text-mined or predicted regulation:
Transcription factors without a cited paper, each regulates transcription of Hdac11: Cebpa, Ctcf, Ets1, Fos, Foxa1, Gata3, Hnf4a, Mitf, Prdm14, Stat1, Tfap2c, Tp53 [PAZAR, DoRothEA confidence D]; Cebpb [ENCODE-proximal]; Cebpz, Hmgn3, Klf13, Klf9, Mbd3, Mnt, Pgr, Zfp273, Zfp457, Zfp58, Zfp595, Zfp708, Zfp738, Zfp85, Znf263, Znf728 [ReMap, DoRothEA confidence D]; Egr1, Esr1 [PAZAR, ReMap, DoRothEA confidence B]; Esrra [HOCOMOCO, ReMap, DoRothEA confidence C]; Thap1 [JASPAR, ReMap, DoRothEA confidence C]